Dolichyl-diphosphooligosaccharide biosynthesis

Organism: Triticum urartu
Source: Plant Reactome R-TUR-1119573; GO: oligosaccharide biosynthetic process (GO:0009312)

Inferred computationally, by protein orthology, from the curated rice pathway; names of forms and residue numbers follow that pathway's proteins.

Parent pathway: Carbohydrate metabolism

Steps, following the curated links (steps without a link are placed after those that make their inputs):

(1) mannosyl-(N-acetylglucosaminyl)2-diphosphodolichol+GDP-D-mannose->(mannosyl)2-(N-acetylglucosaminyl)2-diphosphodolichol+GDP
mannosyl-(N-acetylglucosaminyl)2-diphosphodolichol + GDP-Man -> (mannosyl)2-(N-acetylglucosaminyl)2-diphosphodolichol + GDP
Takes place in: cytosol
Catalyst: Mannosyltransferase II, GDP-Man:Man(1)GlcNAc(2)-PP-Dol alpha-1,3-mannosyltransferase activity (EC 2.4.1.132)
Where:
  GDP-Man = GDP-alpha-D-mannose(2-)
  Mannosyltransferase II = any of TuG1812G0500003962.01, LOC125515947
Followed by: step 2

(2) (mannosyl)2-(N-acetylglucosaminyl)2-diphosphodolichol+GDP-D-mannose->(mannosyl)3-(N-acetylglucosaminyl)2-diphosphodolichol+GDP
(mannosyl)2-(N-acetylglucosaminyl)2-diphosphodolichol + GDP-Man -> (mannosyl)3-(N-acetylglucosaminyl)2-diphosphodolichol + GDP
Takes place in: cytosol
Catalyst: Mannosyltransferase II

(3) (mannosyl)6-(N-acetylglucosaminyl)2-diphosphodolichol+dolichyl beta-D-mannosyl phosphate->(mannosyl)7-(N-acetylglucosaminyl)2-diphosphodolichol+dolichyl-phosphate
(mannosyl)6-(N-acetylglucosaminyl)2-diphosphodolichol + dolichyl beta-D-mannosyl phosphate -> (mannosyl)7-(N-acetylglucosaminyl)2-diphosphodolichol + dolichyl-phosphate
Takes place in: cytosol
Catalyst: Mannosyltransferase II

(4) (mannosyl)8-(N-acetylglucosaminyl)2-diphosphodolichol+dolichyl beta-D-mannosyl phosphate->(mannosyl)9-(N-acetylglucosaminyl)2-diphosphodolichol+dolichyl-phosphate
(mannosyl)8-(N-acetylglucosaminyl)2-diphosphodolichol + dolichyl beta-D-mannosyl phosphate -> (mannosyl)9-(N-acetylglucosaminyl)2-diphosphodolichol + dolichyl-phosphate
Takes place in: cytosol
Catalyst: Mannosyltransferase II

(5) UDP-N-acetylglucosamine--dolichyl-phosphate N-acetylglucosaminephosphotransferase
dolichyl-phosphate + UDP-GlcNAc -> N-acetylglucosaminyl-diphosphodolichol + UMP
Takes place in: cytosol
Catalyst: Homologues of UDP-N-acetylglucosamine--dolichyl-phosphate N-acetylglucosaminephosphotransferase (LOC_OS07G46640.1), UDP-N-acetylglucosamine-dolichyl-phosphate N-acetylglucosaminephosphotransferase activity (EC 2.7.8.15)
Where:
  UDP-GlcNAc = UDP-N-acetyl-alpha-D-glucosamine(2-)
  UMP = uridine 5'-monophosphate(2-)
  Homologues of UDP-N-acetylglucosamine--dolichyl-phosphate N-acetylglucosaminephosphotransferase (LOC_OS07G46640.1) = any of TuG1812G0200001323.01, LOC125535849

Participating genes (4): LOC125515947, LOC125535849, TuG1812G0200001323.01, TuG1812G0500003962.01